7,8-dihydroneopterin triphosphate biosynthesis in Micromonospora inaquosa

Class: Cofactor biosynthesis. Proteins placed by automatic annotation (unreviewed entries).

Sub-pathway: 7,8-dihydroneopterin triphosphate from GTP
Step 1 of 1: GTP cyclohydrolase I (EC 3.5.4.16). Genes: folE (DLJ59_15390, A0A3N9WP26), folE (DLJ59_26265, A0A3N9WXX3)
  GTP + H2O = 7,8-dihydroneopterin 3'-triphosphate + formate + H(+) [RHEA:17473]
